Chromatin organisation > DNA methylation > RNA-directed DNA methylation (RdDM) pathway > regulatory protein (IDN/IDP)
Aquilegia oxysepala, MapMan bin assignment (PLAZA 5.0)

Identifier: 12.5.1.4
Parent bin: Chromatin organisation > DNA methylation > RNA-directed DNA methylation (RdDM) pathway

Genes assigned to this bin (6):
Aqoxy5G03686, Aqoxy5G04342, Aqoxy7G01982, Aqoxy2G02159, Aqoxy1G02419, Aqoxy7G03457
